Pathway: Pentose and glucuronate interconversions - Pyricularia grisea
KEGG pathway pgri00040
Organism: Pyricularia grisea (Eukaryotes > Fungi > Ascomycetes > Sordariomycetes)
Genes are placed on KEGG's reference pathway by orthology. The organism may not use every step.
Class: Metabolism > Carbohydrate metabolism

Pectin degradation (module M00081, complete in this genome):
1. Pectin => Pectate. Pectin + n H2O <=> n Methanol + Pectate (R02362, EC 3.1.1.11). Catalysed by pectinesterase: PgNI_08705.
2. Pectate => Digalacturonate. Pectate + H2O <=> Digalacturonate + Pectate (R02360, EC 3.2.1.15). Catalysed by polygalacturonase: PgNI_04461.
3. Digalacturonate => D-Galacturonate. Digalacturonate + H2O <=> 2 D-Galacturonate (R07413, EC 3.2.1.67). Catalysed by galacturan 1,4-alpha-galacturonidase: PgNI_07328.

Galacturonate degradation, fungi, galacturonate => glycerol (module M00630, partly present):
1. D-Galacturonate => L-Galactonate. L-Galactonate + NADP+ <=> D-Galacturonate + NADPH + H+ (R07676, EC 1.1.1.-). Catalysed by D-galacturonate reductase: PgNI_02405. Alternatively: L-Galactonate + NAD+ <=> D-Galacturonate + NADH + H+ (R10565, EC 1.1.1.-). Catalysed by D-galacturonate reductase: PgNI_02405.
2. L-Galactonate => 2-Dehydro-3-deoxy-L-galactonate. L-Galactonate <=> 2-Dehydro-3-deoxy-L-galactonate + H2O (R10532, EC 4.2.1.146). Catalysed by L-galactonate dehydratase: PgNI_04224.
3. 2-Dehydro-3-deoxy-L-galactonate => L-Glyceraldehyde. 2-Dehydro-3-deoxy-L-galactonate <=> Pyruvate + L-Glyceraldehyde (R10550, EC 4.1.2.54). Catalysed by L-threo-3-deoxy-hexylosonate aldolase: PgNI_02406.
4. L-Glyceraldehyde => Glycerol. Reaction R10563. No gene is listed for this step.

Further reactions:
D-Glucuronate <=> L-Gulonate. L-Gulonate + NADP+ <=> D-Glucuronate + NADPH + H+ (R01481, EC 1.1.1.2). Catalysed by alcohol dehydrogenase (NADP+): PgNI_11799, PgNI_00905, PgNI_11830.
L-Xylulose <=> Xylitol. Xylitol + NADP+ <=> L-Xylulose + NADPH + H+ (R01904, EC 1.1.1.10). Catalysed by L-xylulose reductase: PgNI_05518, PgNI_07185, PgNI_02357.
Xylitol <=> D-Xylulose. Xylitol + NAD+ <=> D-Xylulose + NADH + H+ (R01896, EC 1.1.1.14, 1.1.1.9). Catalysed by L-iditol 2-dehydrogenase: PgNI_09159; D-xylulose reductase: PgNI_04388.
D-Xylulose <=> D-Xylulose 5-phosphate. ATP + D-Xylulose <=> ADP + D-Xylulose 5-phosphate (R01639, EC 2.7.1.17). Catalysed by xylulokinase: PgNI_09943.
D-Glucose 1-phosphate => UDP-glucose. UTP + D-Glucose 1-phosphate <=> Diphosphate + UDP-glucose (R00289, EC 2.7.7.9). Catalysed by UTP--glucose-1-phosphate uridylyltransferase: PgNI_03861.
Xylitol <=> D-Xylose. Xylitol + NADP+ <=> D-Xylose + NADPH + H+ (R01431, EC 1.1.1.307, 1.1.1.431). Catalysed by D-xylose reductase: PgNI_00350, PgNI_04112.
D-Xylose => Xylitol. Xylitol + NAD+ <=> D-Xylose + NADH + H+ (R09477, EC 1.1.1.307, 1.1.1.430). Catalysed by D-xylose reductase: PgNI_00350, PgNI_04112.
Pectate => D-Galacturonate. Pectate + H2O <=> D-Galacturonate + Pectate (R01982, EC 3.2.1.15, 3.2.1.67). Catalysed by polygalacturonase: PgNI_04461; galacturan 1,4-alpha-galacturonidase: PgNI_07328.
Pectate => 4-(4-Deoxy-alpha-D-gluc-4-enuronosyl)-D-galacturonate. Pectate <=> 4-(4-Deoxy-alpha-D-gluc-4-enuronosyl)-D-galacturonate + Pectate (R02361, EC 4.2.2.2). Catalysed by pectate lyase: PgNI_11362, PgNI_01998; pectate lyase: PgNI_02275.
2-Dehydro-3-deoxy-D-gluconate <=> (4S)-4,6-Dihydroxy-2,5-dioxohexanoate. 2-Dehydro-3-deoxy-D-gluconate + NAD+ <=> (4S)-4,6-Dihydroxy-2,5-dioxohexanoate + NADH + H+ (R01542, EC 1.1.1.127). Catalysed by 2-dehydro-3-deoxy-D-gluconate 5-dehydrogenase: PgNI_09158, PgNI_10457.
D-Ribulose 5-phosphate <=> D-Xylulose 5-phosphate (R01529, EC 5.1.3.1). Catalysed by ribulose-phosphate 3-epimerase: PgNI_08810.
D-Ribulose <=> D-Ribulose 5-phosphate. ATP + D-Ribulose <=> ADP + D-Ribulose 5-phosphate (R01526, EC 2.7.1.47). Catalysed by D-ribulokinase: PgNI_00233.
L-Arabitol <=> L-Arabinose. L-Arabitol + NAD+ <=> L-Arabinose + NADH + H+ (R01758, EC 1.1.1.-). Catalysed by L-arabinose reductase: PgNI_05859, PgNI_09154.
L-Arabitol <=> L-Xylulose. L-Arabitol + NAD+ <=> L-Xylulose + NADH + H+ (R01903, EC 1.1.1.12). Catalysed by L-arabinitol 4-dehydrogenase: PgNI_12418, PgNI_04325.
D-Arabitol <=> D-Xylulose. D-Arabitol + NADP+ <=> D-Xylulose + NADPH + H+ (R07143, EC 1.1.1.287). Catalysed by D-arabinitol dehydrogenase (NADP+): PgNI_08127.
D-Arabitol <=> D-Ribulose. D-Arabitol + NADP+ <=> D-Ribulose + NADPH + H+ (R07144, EC 1.1.1.287). Catalysed by D-arabinitol dehydrogenase (NADP+): PgNI_08127.

Modules complete in this genome:
Pectin degradation (M00081)
